MapMan bin: Protein homeostasis > proteolysis > metallopeptidase activities > carboxypeptidase activities > M28-class carboxypeptidase
Species: Malus domestica
Database: MapMan bin assignment (PLAZA 5.0)
Identifier: 19.4.5.7.3
Parent bin: Protein homeostasis > proteolysis > metallopeptidase activities > carboxypeptidase activities

Genes assigned to this bin (11):
- MD16G1117900
- MD07G1174500
- MD15G1197700
- MD13G1117700
- MD14G1046000
- MD02G1067100
- MD12G1047100
- MD07G1103400
- MD00G1085700
- MD11G1034500
- MD02G1067200
